Glycerophospholipid metabolism in Methylobacter tundripaludum SV96

Class: Membrane lipid metabolism. Proteins placed by automatic annotation (unreviewed entries).

Member: glycerol-3-phosphate dehydrogenase [NAD(P)(+)] (EC 1.1.1.94); glycerol-3-phosphate dehydrogenase (NAD(+)) (EC 1.1.1.8). Genes: gpsA (Mettu_2406, G3IQX9)
  sn-glycerol 3-phosphate + NAD(+) = dihydroxyacetone phosphate + NADH + H(+) [RHEA:11092]
  sn-glycerol 3-phosphate + NADP(+) = dihydroxyacetone phosphate + NADPH + H(+) [RHEA:11096]
